A KEGG organism pathway
Organism: Bradyrhizobium guangzhouense (Prokaryotes > Bacteria > Alphaproteobacteria > Bradyrhizobium)
The steps and any description are KEGG's general ones. This genome's genes are matched to them by orthology.

Reaction sequence 1
(1) D-Glucose 1-phosphate => ADP-glucose. ATP + D-Glucose 1-phosphate <=> Diphosphate + ADP-glucose (R00948, EC 2.7.7.27). Catalysed by glucose-1-phosphate adenylyltransferase: glgC (XH91_09845).
(2) ADP-glucose => Amylose. ADP-glucose + Amylose <=> ADP + Amylose (R02421, EC 2.4.1.21). Catalysed by starch synthase: XH91_25190, XH91_09840.
(3) Amylose <=> Starch (R02110, EC 2.4.1.18). Catalysed by 1,4-alpha-glucan branching enzyme: XH91_08280.
(4) Starch => Maltodextrin. Starch + n H2O <=> (n+1) Maltodextrin (R11261, EC 3.2.1.68). Catalysed by isoamylase: glgX (XH91_24420), glgX (XH91_08275).
(5) Maltodextrin <=> 1-alpha-D-[(1->4)-alpha-D-Glucosyl](n-1)-alpha-D-glucopyranoside (R01824, EC 5.4.99.15). Catalysed by (1->4)-alpha-D-glucan 1-alpha-D-glucosylmutase: treY (XH91_08265).
(6) 1-alpha-D-[(1->4)-alpha-D-Glucosyl](n-1)-alpha-D-glucopyranoside => alpha,alpha-Trehalose. 1-alpha-D-[(1->4)-alpha-D-Glucosyl](n-1)-alpha-D-glucopyranoside + H2O <=> alpha,alpha-Trehalose + Maltodextrin (R11256, EC 3.2.1.141). Catalysed by maltooligosyltrehalose trehalohydrolase: treZ (XH91_08270).

Reaction sequence 2
(1) Starch => D-Glucose 1-phosphate. Starch + Orthophosphate <=> Amylose + D-Glucose 1-phosphate (R02111, EC 2.4.1.1). Catalysed by glycogen phosphorylase: XH91_04645; 4-alpha-glucanotransferase: malQ (XH91_08295).
(2) D-Glucose 1-phosphate <=> D-Glucose 6-phosphate (R08639, EC 5.4.2.2). Catalysed by phosphoglucomutase: XH91_27180; phosphomannomutase / phosphoglucomutase: XH91_04725.

Further reactions
- D-Glucose 1-phosphate => UDP-glucose. UTP + D-Glucose 1-phosphate <=> Diphosphate + UDP-glucose (R00289, EC 2.7.7.9). Catalysed by UTP--glucose-1-phosphate uridylyltransferase: XH91_06345.
- D-Glucose => D-Glucose 6-phosphate. ATP + D-Glucose <=> ADP + D-Glucose 6-phosphate (R00299, EC 2.7.1.2). Catalysed by glucokinase: glk (XH91_10050), glk (XH91_17850).
- D-Glucose 6-phosphate <=> D-Fructose 6-phosphate (R00771, EC 5.3.1.9). Catalysed by transaldolase / glucose-6-phosphate isomerase: XH91_08330.
- UDP-glucose + D-Glucose 6-phosphate => alpha,alpha'-Trehalose 6-phosphate. UDP-glucose + alpha-D-Glucose 6-phosphate <=> UDP + alpha,alpha'-Trehalose 6-phosphate (R02737, EC 2.4.1.15). Catalysed by trehalose 6-phosphate synthase: XH91_03515, XH91_17690.
- alpha,alpha'-Trehalose 6-phosphate => alpha,alpha-Trehalose. alpha,alpha'-Trehalose 6-phosphate + H2O <=> alpha,alpha-Trehalose + Orthophosphate (R02778, EC 3.1.3.12). Catalysed by trehalose 6-phosphate phosphatase: otsB (XH91_03510).
- alpha-Maltose 1-phosphate => Amylose. alpha-Maltose 1-phosphate + Amylose(n) <=> Orthophosphate + Amylose(n+2) (R09994, EC 2.4.99.16). Catalysed by starch synthase (maltosyl-transferring): XH91_08290.
- Cellobiose => D-Glucose. Cellobiose + H2O <=> 2 D-Glucose (R00306, EC 3.2.1.21). Catalysed by beta-glucosidase: XH91_10055, XH91_10605.
- Cellulose => Cellodextrin. Cellulose + H2O <=> Cellulose + Cellodextrin (R11307, EC 3.2.1.4). Catalysed by endoglucanase: XH91_24605.
- Cellodextrin => Cellobiose + D-Glucose. Cellodextrin + (n-2) H2O <=> (n-2) D-Glucose + Cellobiose (R02887, EC 3.2.1.21). Catalysed by beta-glucosidase: XH91_10055, XH91_10605.
- Cellodextrin <=> Cellobiose (R11308, EC 3.2.1.4). Catalysed by endoglucanase: XH91_24605.
- Starch <=> Dextrin + Maltose (R02112, EC 3.2.1.1). Catalysed by maltose alpha-D-glucosyltransferase / alpha-amylase: treS (XH91_08285), XH91_33895.
- Maltose => D-Glucose. Maltose + H2O <=> 2 D-Glucose (R00028, EC 3.2.1.20). Catalysed by alpha-glucosidase: XH91_33900.
- Maltose <=> alpha,alpha-Trehalose (R01557, EC 5.4.99.16). Catalysed by maltose alpha-D-glucosyltransferase / alpha-amylase: treS, XH91_33895.
- Maltose => D-Glucose + Amylose. Amylose + n D-Glucose <=> n Maltose (R05196, EC 2.4.1.25). Catalysed by 4-alpha-glucanotransferase: malQ.
- Maltodextrin => Maltose. Maltodextrin + H2O <=> Maltose (R11262, EC 3.2.1.1). Catalysed by maltose alpha-D-glucosyltransferase / alpha-amylase: treS, XH91_33895.
- Sucrose => D-Glucose + D-Fructose. Sucrose + H2O <=> D-Fructose + D-Glucose (R00801, EC 3.2.1.20). Catalysed by alpha-glucosidase: XH91_33900.
- D-Fructose => D-Fructose 6-phosphate. ATP + D-Fructose <=> ADP + D-Fructose 6-phosphate (R00760, EC 2.7.1.4). Catalysed by fructokinase: XH91_23055.
- beta-D-Glucoside => D-Glucose. beta-D-Glucoside + H2O <=> D-Glucose + ROH (R03527, EC 3.2.1.21). Catalysed by beta-glucosidase: XH91_10055, XH91_10605.

Compounds on the reference map, across all species
UDP-glucose; D-Glucose; D-Fructose 6-phosphate; Sucrose; D-Glucose 6-phosphate; D-Fructose; D-Glucose 1-phosphate; Cellobiose; Maltose; Isomaltose; Starch; Dextran; GDP-glucose; ADP-glucose; CDP-glucose; beta-D-Glucose 1-phosphate; alpha,alpha'-Trehalose 6-phosphate; Amylose; Dextrin; Cellulose; beta-D-Glucoside; 1,3-beta-D-Glucan; Cyclomaltodextrin; alpha,alpha-Trehalose; alpha-D-Glucose 1,6-bisphosphate; Levanbiose; Cellodextrin; Maltodextrin; Sucrose 6'-phosphate; Maltose 6'-phosphate; (2,1-beta-D-Fructosyl)n; 6-Phospho-beta-D-glucosyl-(1,4)-D-glucose; 3-Ketosucrose; Levan; 1-alpha-D-[(1->4)-alpha-D-Glucosyl](n-1)-alpha-D-glucopyranoside; Sucrose 6-phosphate; alpha-Maltose 1-phosphate

This pathway is Starch and sucrose metabolism - Bradyrhizobium guangzhouense.
KEGG pathway bgz00500
Class: Metabolism > Carbohydrate metabolism

Modules complete in this genome
- Trehalose biosynthesis, D-glucose-1P => trehalose (M00565)
- Glycogen biosynthesis, glucose-1P => glycogen/starch (M00854)

Related pathways
- Glycolysis / Gluconeogenesis; Amino sugar and nucleotide sugar metabolism
